Organism: Cryomyces minteri. Proteins placed by automatic annotation (unreviewed entries).

Sub-pathway: D-glucuronate from myo-inositol
Step 1 of 1: inositol oxygenase (EC 1.13.99.1). Genes: B0A49_01727 (A0A4U0XIH3)
  myo-inositol + O2 = D-glucuronate + H2O + H(+) [RHEA:23696]

Pathway: myo-inositol degradation into D-glucuronate (polyol metabolism) in Cryomyces minteri.
